# Coenzyme metabolism > molybdenum cofactor biosynthesis > modification > molybdopterin sulfurase (ABA3)

Organism: Oryza sativa Kitaake
Source: MapMan bin assignment (PLAZA 5.0)

Genes assigned to this bin (1):
- OsKitaake06g248100

Identifier: 7.1.4.1
Parent bin: Coenzyme metabolism > molybdenum cofactor biosynthesis > modification
